Pathway: Starch and sucrose metabolism - Mycolicibacterium sediminis
KEGG pathway msei00500
Organism: Mycolicibacterium sediminis (Prokaryotes > Bacteria > Actinomycetota > Mycolicibacterium)
Genes are placed on KEGG's reference pathway by orthology. The organism may not use every step.
Class: Metabolism > Carbohydrate metabolism

Glycogen biosynthesis, glucose-1P => glycogen/starch (module M00854, complete in this genome):
(1) D-Glucose 1-phosphate => UDP-glucose. UTP + D-Glucose 1-phosphate <=> Diphosphate + UDP-glucose (R00289, EC 2.7.7.9). Catalysed by UTP--glucose-1-phosphate uridylyltransferase: galU (MSEDJ_58110).
(2) UDP-glucose => Amylose. UDP-glucose + Amylose <=> UDP + Amylose (R00292, EC 2.4.1.11). Catalysed by glycogen synthase: MSEDJ_32710.
(3) From the substrate of step 1: D-Glucose 1-phosphate => ADP-glucose. ATP + D-Glucose 1-phosphate <=> Diphosphate + ADP-glucose (R00948, EC 2.7.7.27). Catalysed by glucose-1-phosphate adenylyltransferase: glgC (MSEDJ_53570).
(4) ADP-glucose => Amylose. Reaction R02421. No gene is listed for this step.
(5) Amylose <=> Starch (R02110, EC 2.4.1.18). Catalysed by 1,4-alpha-glucan branching enzyme: glgB (MSEDJ_51800); 1,4-alpha-glucan branching enzyme: MSEDJ_32720.

Trehalose biosynthesis, D-glucose-1P => trehalose (module M00565, partly present):
(1) D-Glucose 1-phosphate => ADP-glucose. Reaction R00948 (glgC), as in step 3 of module M00854.
(2) ADP-glucose => Amylose. Reaction R02421. No gene is listed for this step.
(3) Amylose => Starch. Reaction R02110 (glgB, MSEDJ_32720), as in step 5 of module M00854.
(4) Starch => Maltodextrin. Starch + n H2O <=> (n+1) Maltodextrin (R11261, EC 3.2.1.68). Catalysed by isoamylase: glgX_1 (MSEDJ_07420), glgX_2 (MSEDJ_38780).
(5) Maltodextrin <=> 1-alpha-D-[(1->4)-alpha-D-Glucosyl](n-1)-alpha-D-glucopyranoside (R01824, EC 5.4.99.15). Catalysed by (1->4)-alpha-D-glucan 1-alpha-D-glucosylmutase: treY (MSEDJ_38770).
(6) 1-alpha-D-[(1->4)-alpha-D-Glucosyl](n-1)-alpha-D-glucopyranoside => alpha,alpha-Trehalose. 1-alpha-D-[(1->4)-alpha-D-Glucosyl](n-1)-alpha-D-glucopyranoside + H2O <=> alpha,alpha-Trehalose + Maltodextrin (R11256, EC 3.2.1.141). Catalysed by maltooligosyltrehalose trehalohydrolase: treZ (MSEDJ_38760).

Glycogen degradation, glycogen => glucose-6P (module M00855, partly present):
(1) Starch => D-Glucose 1-phosphate. Starch + Orthophosphate <=> Amylose + D-Glucose 1-phosphate (R02111, EC 2.4.1.1). Catalysed by glycogen phosphorylase: MSEDJ_47460, MSEDJ_51780; 4-alpha-glucanotransferase: malQ_1 (MSEDJ_09220), malQ_2 (MSEDJ_41560).
(2) D-Glucose 1-phosphate <=> D-Glucose 6-phosphate (R08639, EC 5.4.2.2). Catalysed by phosphoglucomutase: pgm (MSEDJ_30280).

Further reactions:
- D-Glucose 1-phosphate => CDP-glucose. CTP + D-Glucose 1-phosphate <=> Diphosphate + CDP-glucose (R00956, EC 2.7.7.33). Catalysed by glucose-1-phosphate cytidylyltransferase: ddhA (MSEDJ_20250).
- D-Glucose => D-Glucose 6-phosphate. ATP + D-Glucose <=> ADP + D-Glucose 6-phosphate (R00299, EC 2.7.1.2). Catalysed by glucokinase: MSEDJ_23330.
- alpha,alpha-Trehalose => D-Glucose. alpha,alpha-Trehalose + H2O <=> 2 D-Glucose (R00010, EC 3.2.1.28). Catalysed by alpha,alpha-trehalase: MSEDJ_48390.
- D-Glucose 6-phosphate <=> D-Fructose 6-phosphate (R00771, EC 5.3.1.9). Catalysed by glucose-6-phosphate isomerase: pgi (MSEDJ_58500).
- UDP-glucose + D-Glucose 6-phosphate => alpha,alpha'-Trehalose 6-phosphate. UDP-glucose + alpha-D-Glucose 6-phosphate <=> UDP + alpha,alpha'-Trehalose 6-phosphate (R02737, EC 2.4.1.15). Catalysed by trehalose 6-phosphate synthase: otsA (MSEDJ_01520).
- alpha,alpha'-Trehalose 6-phosphate => alpha,alpha-Trehalose. alpha,alpha'-Trehalose 6-phosphate + H2O <=> alpha,alpha-Trehalose + Orthophosphate (R02778, EC 3.1.3.12). Catalysed by trehalose 6-phosphate phosphatase: otsB (MSEDJ_02580).
- alpha,alpha-Trehalose => alpha,alpha'-Trehalose 6-phosphate. alpha,alpha-Trehalose + Protein N(pi)-phospho-L-histidine <=> alpha,alpha'-Trehalose 6-phosphate + Protein histidine (R02780, EC 2.7.1.201). Catalysed by sugar PTS system EIIA component: MSEDJ_30090.
- D-Glucose 1-phosphate + ADP-glucose => alpha-Maltose 1-phosphate. ADP-glucose + D-Glucose 1-phosphate <=> ADP + alpha-Maltose 1-phosphate (R11530, EC 2.4.1.342). Catalysed by alpha-maltose-1-phosphate synthase: MSEDJ_53580.
- alpha-Maltose 1-phosphate => Amylose. alpha-Maltose 1-phosphate + Amylose(n) <=> Orthophosphate + Amylose(n+2) (R09994, EC 2.4.99.16). Catalysed by starch synthase (maltosyl-transferring): glgE (MSEDJ_51790).
- Cellobiose => D-Glucose. Cellobiose + H2O <=> 2 D-Glucose (R00306, EC 3.2.1.21). Catalysed by beta-glucosidase: MSEDJ_30990.
- Cellulose => Cellodextrin. Cellulose + H2O <=> Cellulose + Cellodextrin (R11307, EC 3.2.1.4). Catalysed by endoglucanase: MSEDJ_09960.
- Cellodextrin => Cellobiose + D-Glucose. Cellodextrin + (n-2) H2O <=> (n-2) D-Glucose + Cellobiose (R02887, EC 3.2.1.21). Catalysed by beta-glucosidase: MSEDJ_30990.
- Cellodextrin <=> Cellobiose (R11308, EC 3.2.1.4). Catalysed by endoglucanase: MSEDJ_09960.
- Starch <=> Dextrin + Maltose (R02112, EC 3.2.1.133). Catalysed by cyclomaltodextrinase / maltogenic alpha-amylase / neopullulanase: MSEDJ_42460.
- Maltose => D-Glucose. Maltose + H2O <=> 2 D-Glucose (R00028, EC 3.2.1.20). Catalysed by alpha-glucosidase: MSEDJ_49610.
- Maltose => Maltose 6'-phosphate. Protein N(pi)-phospho-L-histidine + Maltose <=> Protein histidine + Maltose 6'-phosphate (R04111, EC 2.7.1.208). Catalysed by sugar PTS system EIIA component: MSEDJ_30090.
- Maltose => D-Glucose + Amylose. Amylose + n D-Glucose <=> n Maltose (R05196, EC 2.4.1.25). Catalysed by 4-alpha-glucanotransferase: malQ_1, malQ_2.
- Maltose => alpha-Maltose 1-phosphate. ATP + Maltose <=> ADP + alpha-Maltose 1-phosphate (R09945, EC 2.7.1.175). Catalysed by maltokinase: mak (MSEDJ_07510), MSEDJ_55790.
- Dextrin => D-Glucose. Dextrin + H2O <=> D-Glucose + Dextrin (R01791, EC 3.2.1.10). Catalysed by oligo-1,6-glucosidase: malL (MSEDJ_30200).
- Cyclomaltodextrin => Maltodextrin. Cyclomaltodextrin + H2O <=> Maltodextrin (R03122, EC 3.2.1.54). Catalysed by cyclomaltodextrinase / maltogenic alpha-amylase / neopullulanase: MSEDJ_42460.
- Maltodextrin => Maltose. Maltodextrin + H2O <=> Maltose (R11262, EC 3.2.1.133). Catalysed by cyclomaltodextrinase / maltogenic alpha-amylase / neopullulanase: MSEDJ_42460.
- Sucrose => D-Glucose + D-Fructose. Sucrose + H2O <=> D-Fructose + D-Glucose (R00801, EC 3.2.1.10, 3.2.1.20). Catalysed by oligo-1,6-glucosidase: malL; alpha-glucosidase: MSEDJ_49610.
- D-Fructose => D-Fructose 6-phosphate. ATP + D-Fructose <=> ADP + D-Fructose 6-phosphate (R00760, EC 2.7.1.4). Catalysed by fructokinase: MSEDJ_59110.
- Isomaltose => D-Glucose. Isomaltose + H2O <=> alpha-D-Glucose + D-Glucose (R01718, EC 3.2.1.10). Catalysed by oligo-1,6-glucosidase: malL.
- beta-D-Glucoside => D-Glucose. beta-D-Glucoside + H2O <=> D-Glucose + ROH (R03527, EC 3.2.1.21). Catalysed by beta-glucosidase: MSEDJ_30990.

Modules complete in this genome:
- Glycogen biosynthesis, glucose-1P => glycogen/starch (M00854)
